Organism: Buchnera aphidicola (Stegophylla sp.). Proteins placed by automatic annotation (unreviewed entries).

Sub-pathway: (S)-tetrahydrodipicolinate from L-aspartate
Step 1 of 4: aspartate kinase (EC 2.7.2.4); homoserine dehydrogenase (EC 1.1.1.3). Genes: D9V79_00675 (A0A4D6YB46)
  L-aspartate + ATP = 4-phospho-L-aspartate + ADP [RHEA:23776]
  L-homoserine + NAD(+) = L-aspartate 4-semialdehyde + NADH + H(+) [RHEA:15757]
  L-homoserine + NADP(+) = L-aspartate 4-semialdehyde + NADPH + H(+) [RHEA:15761]
Step 2 of 4: aspartate-semialdehyde dehydrogenase (EC 1.2.1.11). Genes: asd (D9V79_01360, A0A4D6Y8Y1)
  L-aspartate 4-semialdehyde + phosphate + NADP(+) = 4-phospho-L-aspartate + NADPH + H(+) [RHEA:24284]
Step 3 of 4: 4-hydroxy-tetrahydrodipicolinate synthase (EC 4.3.3.7). Genes: dapA (D9V79_00305, A0A4D6YMJ7)
  L-aspartate 4-semialdehyde + pyruvate = (2S,4S)-4-hydroxy-2,3,4,5-tetrahydrodipicolinate + H2O + H(+) [RHEA:34171]
Step 4 of 4: 4-hydroxy-tetrahydrodipicolinate reductase (EC 1.17.1.8). Genes: dapB (D9V79_00480, A0A4D6Y9C3)
  (S)-2,3,4,5-tetrahydrodipicolinate + NAD(+) + H2O = (2S,4S)-4-hydroxy-2,3,4,5-tetrahydrodipicolinate + NADH + H(+) [RHEA:35323]
  (S)-2,3,4,5-tetrahydrodipicolinate + NADP(+) + H2O = (2S,4S)-4-hydroxy-2,3,4,5-tetrahydrodipicolinate + NADPH + H(+) [RHEA:35331]

Sub-pathway: LL-2,6-diaminopimelate from (S)-tetrahydrodipicolinate (succinylase route)
Step 1 of 3: 2,3,4,5-tetrahydropyridine-2,6-dicarboxylate N-succinyltransferase (EC 2.3.1.117). Genes: dapD (D9V79_00730, A0A4D6YIV1)
  (S)-2,3,4,5-tetrahydrodipicolinate + succinyl-CoA + H2O = (S)-2-succinylamino-6-oxoheptanedioate + CoA [RHEA:17325]
Step 3 of 3: succinyl-diaminopimelate desuccinylase (EC 3.5.1.18). Genes: dapE (D9V79_00300, A0A4D6YJZ7)
  N-succinyl-(2S,6S)-2,6-diaminopimelate + H2O = (2S,6S)-2,6-diaminopimelate + succinate [RHEA:22608]

Sub-pathway: DL-2,6-diaminopimelate from LL-2,6-diaminopimelate
Step 1 of 1: diaminopimelate epimerase (EC 5.1.1.7). Genes: dapF (D9V79_01890, A0A4D6Y9X3)
  (2S,6S)-2,6-diaminopimelate = meso-2,6-diaminopimelate [RHEA:15393]

Sub-pathway: L-lysine from DL-2,6-diaminopimelate
Step 1 of 1: diaminopimelate decarboxylase (EC 4.1.1.20). Genes: lysA (D9V79_01325, A0A4D6YAH3)
  meso-2,6-diaminopimelate + H(+) = L-lysine + CO2 [RHEA:15101]

Pathway: L-lysine biosynthesis via DAP pathway (amino-acid biosynthesis) in Buchnera aphidicola (Stegophylla sp.).
